A KEGG organism pathway
Organism: Nannocystis pusilla (Prokaryotes > Bacteria > Myxococcota > Nannocystis)
Projected from a reference pathway through KEGG orthologs, so not all of it need apply to this organism.
Only part of this genome's gene assignments is listed here.

[Reactions]
- 2-(Formamido)-N1-(5'-phosphoribosyl)acetamidine => Aminoimidazole ribotide. ATP + 2-(Formamido)-N1-(5'-phosphoribosyl)acetamidine <=> ADP + Orthophosphate + Aminoimidazole ribotide (R04208, EC 6.3.3.1). Catalysed by phosphoribosylformylglycinamidine cyclo-ligase: purM (ACN3NA_23060).
- Hypoxanthine => IMP. IMP + Diphosphate <=> Hypoxanthine + 5-Phospho-alpha-D-ribose 1-diphosphate (R01132, EC 2.4.2.8). Catalysed by hypoxanthine phosphoribosyltransferase: hpt (ACN3NA_02240).
- Xanthine => Xanthosine 5'-phosphate. Xanthosine 5'-phosphate + Diphosphate <=> Xanthine + 5-Phospho-alpha-D-ribose 1-diphosphate (R02142, EC 2.4.2.8). Catalysed by hypoxanthine phosphoribosyltransferase: hpt.
- ATP => AMP. ATP + H2O <=> AMP + Diphosphate (R00087, EC 3.6.1.9). Catalysed by nucleoside triphosphate diphosphatase: mazG (ACN3NA_26740).
- Guanine => GMP. GMP + Diphosphate <=> Guanine + 5-Phospho-alpha-D-ribose 1-diphosphate (R01229, EC 2.4.2.8). Catalysed by hypoxanthine phosphoribosyltransferase: hpt.
- GTP => GMP. GTP + H2O <=> GMP + Diphosphate (R00426, EC 3.6.1.9). Catalysed by nucleoside triphosphate diphosphatase: mazG.
- ITP => IMP. ITP + H2O <=> IMP + Diphosphate (R00720, EC 3.6.1.66, 3.6.1.8). Catalysed by nucleoside triphosphate diphosphatase: mazG.

Name of this pathway: Purine metabolism - Nannocystis pusilla
KEGG pathway npb00230
Class: Metabolism > Nucleotide metabolism
